Regulon: glysoja_014151 targets
Species: Glycine soja
Database: PlantRegMap
Method: promoter scan with the factor's binding motif, no further support

Genes with the motif in their promoter (233):
glysoja_000419, glysoja_009872, glysoja_033903, glysoja_021545, glysoja_025444, glysoja_027493, glysoja_024693, glysoja_030457, glysoja_036767, glysoja_022852, glysoja_027881, glysoja_042008, glysoja_017319, glysoja_018121, glysoja_050123, glysoja_010447, glysoja_022518, glysoja_025591, glysoja_023959, glysoja_013280, glysoja_015073, glysoja_003636, glysoja_010608, glysoja_012132, glysoja_032894,
glysoja_020329, glysoja_000084, glysoja_000107, glysoja_012844, glysoja_046662, glysoja_016669, glysoja_049025, glysoja_009443, glysoja_012014, glysoja_046559, glysoja_024664, glysoja_047704, glysoja_048556, glysoja_032959, glysoja_019545, glysoja_040087, glysoja_027981, glysoja_002739, glysoja_040819, glysoja_013474, glysoja_033452, glysoja_045117, glysoja_008722, glysoja_009796, glysoja_010121,
glysoja_003577, glysoja_011382, glysoja_031468, glysoja_023757, glysoja_013461, glysoja_037532, glysoja_026763, glysoja_001804, glysoja_034183, glysoja_037624, glysoja_010068, glysoja_034650, glysoja_009242, glysoja_012687, glysoja_017898, glysoja_032912, glysoja_024716, glysoja_025123, glysoja_021064, glysoja_042317, glysoja_034452, glysoja_034785, glysoja_039334, glysoja_017747, glysoja_033957,
glysoja_010356, glysoja_019736, glysoja_013214, glysoja_002690, glysoja_004482, glysoja_035568, glysoja_036795, glysoja_016830, glysoja_025601, glysoja_008836, glysoja_040102, glysoja_043446, glysoja_042117, glysoja_035347, glysoja_011055, glysoja_027240, glysoja_027483, glysoja_018756, glysoja_022853, glysoja_007881, glysoja_006915, glysoja_039901, glysoja_013201, glysoja_044425, glysoja_045127,
glysoja_005992, glysoja_033850, glysoja_048436, glysoja_017956, glysoja_036320, glysoja_035142, glysoja_022027, glysoja_032650, glysoja_023986, glysoja_032307, glysoja_034701, glysoja_016882, glysoja_037733, glysoja_046091, glysoja_021688, glysoja_006601, glysoja_042262, glysoja_012696, glysoja_036765, glysoja_031608, glysoja_046877, glysoja_038304, glysoja_007259, glysoja_042492, glysoja_040273,
glysoja_034641, glysoja_005843, glysoja_023238, glysoja_047604, glysoja_006532, glysoja_007150, glysoja_045080, glysoja_044445, glysoja_041434, glysoja_000172, glysoja_040824, glysoja_035760, glysoja_036977, glysoja_023922, glysoja_016309, glysoja_041749, glysoja_022603, glysoja_005521, glysoja_043214, glysoja_017261, glysoja_000569, glysoja_045228, glysoja_001365, glysoja_025602, glysoja_040149,
glysoja_011899, glysoja_031811, glysoja_043531, glysoja_013884, glysoja_000500, glysoja_013674, glysoja_039535, glysoja_020148, glysoja_023271, glysoja_002657, glysoja_012689, glysoja_024172, glysoja_002224, glysoja_023994, glysoja_020320, glysoja_014453, glysoja_044204, glysoja_009294, glysoja_006447, glysoja_040799, glysoja_031944, glysoja_036058, glysoja_001361, glysoja_044154, glysoja_000721,
glysoja_031423, glysoja_012363, glysoja_013450, glysoja_018442, glysoja_039571, glysoja_034967, glysoja_025263, glysoja_033929, glysoja_024072, glysoja_015958, glysoja_006880, glysoja_028737, glysoja_032142, glysoja_049594, glysoja_013885, glysoja_024617, glysoja_019676, glysoja_028947, glysoja_010439, glysoja_027538, glysoja_008938, glysoja_004762, glysoja_034648, glysoja_043848, glysoja_016435,
glysoja_018298, glysoja_026349, glysoja_032613, glysoja_001675, glysoja_022112, glysoja_008995, glysoja_011671, glysoja_035985, glysoja_036324, glysoja_041605, glysoja_027719, glysoja_007422, glysoja_017171, glysoja_006366, glysoja_012697, glysoja_036710, glysoja_008841, glysoja_014666, glysoja_006096, glysoja_027915, glysoja_015675, glysoja_012362, glysoja_013238, glysoja_013060, glysoja_003442,
glysoja_025360, glysoja_037975, glysoja_015640, glysoja_028045, glysoja_027762, glysoja_041209, glysoja_027937, glysoja_013145
